MapMan bin: Protein homeostasis > ubiquitin-proteasome system > N-degron pathways > Pro/N-degron pathway > GID ubiquitination complex > component GID9
Species: Digitaria exilis
Database: MapMan bin assignment (PLAZA 5.0)
Identifier: 19.2.1.3.1.9
Parent bin: Protein homeostasis > ubiquitin-proteasome system > N-degron pathways > Pro/N-degron pathway > GID ubiquitination complex

Genes assigned to this bin (2):
- Dexi3A01G0012420
- Dexi3B01G0012580
